Organism: Arabidopsis thaliana
Source: MapMan bin assignment (Mercator4 X4, Ensembl Plants 39)

WDR5 component (1):
WDR5b

MapMan bin: Chromatin organisation > histone modifications > histone lysine methylation/demethylation > COMPASS histone trimethylation complex
Identifier: 12.3.3.2
Parent bin: Chromatin organisation > histone modifications > histone lysine methylation/demethylation
Child terms with annotated genes: Chromatin organisation > histone modifications > histone lysine methylation/demethylation > COMPASS histone trimethylation complex > WDR5 component (1)
